# Quorum sensing - Arcobacter suis
KEGG pathway asui02024
Organism: Arcobacter suis (Prokaryotes > Bacteria > Campylobacterota > Arcobacter)
Projected from a reference pathway through KEGG orthologs, so not all of it need apply to this organism.
Class: Cellular Processes > Cellular community - prokaryotes

Quorum sensing (QS) is a regulatory system that allows bacteria to share information about cell density and adjust gene expression accordingly. All QS bacteria produce and release chemical signal molecules called autoinducers (AIs) that increase in concentration as a function of cell density. The most commonly studied AIs belong to one of the following three categories: acylated homoserine lactones, also referred to as AI-1, used by Gram-negative bacteria; peptide signals, used by Gram-positive bacteria; and AI-2, used by both Gram-negative and Gram-positive bacteria. QS can be divided into at least 4 steps: production of AIs by the bacterial cell; release of AIs, either actively or passively, into the surrounding environment; recognition of AIs by specific receptors; and leading to changes in gene regulation once they exceed a threshold concentration. The processes controlled by QS include virulence, competence, conjugation, antibiotic production, motility, sporulation, and biofilm formation.

[Interactions and regulation (reference wiring, genes placed by orthology)]
* luxS is linked to R-THMF (relation type not given).

[Genes]
* luxS (ASUIS_0168): S-ribosylhomocysteine lyase [K07173; EC 4.4.1.21]
* trpE (ASUIS_0749): anthranilate synthase component I [K01657; EC 4.1.3.27]
* trpG (ASUIS_2267): anthranilate phosphoribosyltransferase / anthranilate synthase component II, TrpG subunit [K01658; EC 4.1.3.27]
* aroG (ASUIS_0299): 2-dehydro-3-deoxyphosphoheptonate aldolase (DAHP synthetase, class II) [K01626; EC 2.5.1.54]
* kdpE (ASUIS_0805): two-component system response regulator [K07667]
* ASUIS_1386: two-component system response regulator [K07667]
* ASUIS_1863: periplasmic ligand-binding domain-containing protein [K01999]
* fadD (ASUIS_1055): long-chain acyl-CoA synthetase [K01897; EC 6.2.1.3]
* ribA (ASUIS_1339): GTP cyclohydrolase II [K01497; EC 3.5.4.25]
* ribD (ASUIS_2321): diaminohydroxyphosphoribosylaminopyrimidine deaminase / 5-amino-6-(5-phosphoribosylamino)uracil reductase [K11752; EC 3.5.4.26, 1.1.1.193]
* ASUIS_2505: RND family efflux system, outer membrane channel protein, TolC family [K18139]
* ASUIS_2587: RND family efflux system, outer membrane channel protein, TolC family [K18139]
* ASUIS_0292: dipeptide/oligopeptide/nickel ABC transporter, permease protein [K02033]
* ASUIS_1676: ABC transporter, permease protein [K02034]
* ASUIS_2246: putative dipeptide/oligopeptide/nickel ABC transporter, ATP-binding protein [K02031]
* ASUIS_0646: ABC transporter, ATP-binding protein [K02032]
* oxaA (ASUIS_1857): membrane protein insertase, YidC/Oxa1 family [K03217]
* secE (ASUIS_2235): preprotein translocase SecYEG, SecE subunit [K03073]
* secG (ASUIS_2552): preprotein translocase SecYEG, SecG subunit [K03075]
* secY (ASUIS_0919): preprotein translocase SecYEG, SecY subunit [K03076]
* yajC (ASUIS_0472): preprotein translocase subunit YajC [K03210]
* secA (ASUIS_1238): preprotein translocase, SecA subunit [K03070; EC 7.4.2.8]
* ftsY (ASUIS_1681): cell division protein FtsY [K03110]
* ffh (ASUIS_2189): signal recognition particle protein [K03106; EC 3.6.5.4]
